Organism: Xenopus tropicalis

Inferred computationally, by protein orthology, from the curated human pathway; names of forms and residue numbers follow that pathway's proteins.

Steps (the source gives no order):

(1) VTN binds SERPINE1
VTN + SERPINE1 => Vitronectin:Plasminogen activator inhibitor 1
Location: extracellular region
Where:
  Vitronectin:Plasminogen activator inhibitor 1 = complex of VTN, SERPINE1
Evidence (PubMed): 12808446, 2885513, 1376317, 2459123

(2) Tenascins C, R, (X, N) bind fibronectin matrix
Tenascin-C hexamer + Fibronectin matrix => Tenascins C, R, (X, N):Fibronectin matrix
Location: extracellular region
Where:
  Tenascin-C hexamer = complex of 6 TNC
  Tenascins C, R, (X, N):Fibronectin matrix = complex of Tenascin-C hexamer, Fibronectin matrix
Evidence (PubMed): 6482952, 19838819, 9552162, 1383239, 11925569, 10842355, 9224768, 12882316, 1695220, 15932878, 10359097, 9288108, 15094113, 15123658, 20708078, 1725601, 1375037, 17909022, 9553121, 7499434, 7527058, 21324901, 10358070, 10547346, 9217327

(3) VTN binds integrins
VTN [extracellular region] + VTN-binding integrins [plasma membrane] => VTN:Integrins alphaVbeta1, alphaVbeta3, alphaVbeta5, alpha2bbeta3 [plasma membrane]
Where:
  VTN-binding integrins = any of Integrin alphaVbeta1, Integrin alphaVbeta3, Integrin alphaVbeta5, Integrin alphaIIb:beta3
  Integrin alphaVbeta1 = complex of ITGB1, ITGAV(31-1048)
  Integrin alphaVbeta3 = complex of ITGAV(31-1048), ITGB3
  Integrin alphaVbeta5 = complex of ITGAV(31-1048), ITGB5
  Integrin alphaIIb:beta3 = complex of ITGB3, ITGA2B(32-1039)
  VTN:Integrins alphaVbeta1, alphaVbeta3, alphaVbeta5, alpha2bbeta3 = complex of VTN, VTN-binding integrins
Evidence (PubMed): 7542669, 3693352, 2412224, 7685013, 11423542, 2469686, 2581980, 2420006

(4) TNC binds Integrin alphaVbeta3, alphaVbeta6, alpha2beta1, alpha7beta1, alpha8beta1, alpha9beta1, alphaXbeta1
Tenascin-C hexamer [extracellular region] + Integrin alphaVbeta3, alphaVbeta6, alpha2beta1, alpha7beta1, alpha8beta1, alpha9beta1, alphaXbeta1 [plasma membrane] => TNC:Integrin alphaVbeta3, alphaVbeta6, alpha2beta1, alpha7beta1, alpha8beta1, alpha9beta1, alphaXbeta1 [plasma membrane]
Where:
  Integrin alphaVbeta3, alphaVbeta6, alpha2beta1, alpha7beta1, alpha8beta1, alpha9beta1, alphaXbeta1 = any of Integrin alphaVbeta3, Integrin alphaVbeta6, ITGA2:ITGB1, Integrin alpha8beta1, Integrin alpha9beta1, Integrin alphaXbeta1
  Integrin alphaVbeta6 = complex of ITGAV(31-1048), ITGB6
  ITGA2:ITGB1 = complex of ITGB1, ITGA2
  Integrin alpha8beta1 = complex of ITGB1, ITGA8(39-1063)
  Integrin alpha9beta1 = complex of ITGB1, ITGA9
  Integrin alphaXbeta1 = complex of itgad(20-1163), ITGB1
  TNC:Integrin alphaVbeta3, alphaVbeta6, alpha2beta1, alpha7beta1, alpha8beta1, alpha9beta1, alphaXbeta1 = complex of Tenascin-C hexamer, Integrin alphaVbeta3, alphaVbeta6, alpha2beta1, alpha7beta1, alpha8beta1, alpha9beta1, alphaXbeta1
Evidence (PubMed): 6482952, 19838819, 15932878, 9553121, 9949188, 7693733, 7559467, 14715956, 8798654, 10358070, 21818551

(5) Tenascins C, R, (X, N) bind lecticans
Tenascin-C hexamer + Lecticans => Tenascins C, R, (X, N):Lecticans
Location: extracellular region
Where:
  Lecticans = any of C4S-VCAN, C4S-BCAN, C4S-NCAN
  C4S-VCAN: with O-xylosyl-L-serine
  C4S-BCAN: with O-xylosyl-L-serine
  C4S-NCAN: with O-xylosyl-L-serine
  Tenascins C, R, (X, N):Lecticans = complex of Tenascin-C hexamer, Lecticans
Evidence (PubMed): 6482952, 7512960, 19838819, 9552162, 9341124, 1375037, 11925569, 17909022, 15296743, 12882316, 7479846, 15932878, 9553121, 9288108, 10414531, 9182584, 15094113, 16493581, 9294172, 10358070, 10547346

(6) VTN binds collagens II, III and V
VTN + Collagen types II, III, V => VTN:Collagen types II,III,V
Location: extracellular region
Where:
  Collagen types II, III, V = any of Collagen type III fibril, Collagen V
  VTN:Collagen types II,III,V = complex of VTN, Collagen types II, III, V
Evidence (PubMed): 10988248, 17369286, 2430969

(7) AGRN binds Beta amyloid fibril via GAG chains
AGRN(30-2068) + Beta amyloid fibril => AGRN:Beta amyloid fibril
Location: extracellular region
Where:
  AGRN:Beta amyloid fibril = complex of AGRN(30-2068), Beta amyloid fibril
Evidence (PubMed): 16037493, 10328953, 10339611, 10673326, 9026315

Genes (17): agrn, bcan, itga2, itga2b, itga8, itga9, itgad, itgav, itgb1, itgb3, itgb5, itgb6, ncan, serpine1, tnc, vcan, vtn

Name of the pathway: ECM proteoglycans
Reactome R-XTR-3000178; GO: extracellular matrix organization (GO:0030198)

Parent pathway: Extracellular matrix organization

Evidence (PubMed): 21307119